One subsystem of Gut microbiome atlas model msp_1400, a genome-scale metabolic model of unclassified Catabacter (metagenomic species pangenome msp_1400): 3 reactions.
The model file names no subsystems; reactions are grouped by the subsystem or pathway that their identifiers have in BiGG, VMH, KEGG or MetaCyc, so a group may be only a fragment of its pathway.

1. ATP:5-fluorouridine 5'-phosphotransferase, EC 2.7.1.48
   ATP + 5-Fluorouridine ⇌ ADP + 5-Fluorouridine monophosphate  (cytosol)

2. 6-thioxanthine 5'-monophosphate:L-glutamine amido-ligase, EC 6.3.5.2
   PPi + AMP + L-Glutamate + H+ + 6-Thioguanosine monophosphate → H2O + ATP + L-Glutamine + 6-Thioxanthine 5'-monophosphate  (cytosol)

3. SN38 glucuronide glucuronosohydrolase, EC 3.2.1.31
   H2O + SN-38G → Glucuronate + SN-38  (cytosol)

Subsystem: Drug metabolism - other enzymes